Organism: Chitinophaga agri. Proteins placed by automatic annotation (unreviewed entries).

Sub-pathway: sn-glycerol 3-phosphate from glycerol
Step 1 of 1: glycerol kinase (EC 2.7.1.30). Genes: glpK (GWR21_19250, A0A6B9ZHX4)
  glycerol + ATP = sn-glycerol 3-phosphate + ADP + H(+) [RHEA:21644]

Pathway: glycerol degradation via glycerol kinase pathway (polyol metabolism) in Chitinophaga agri.
